Organism: Fonsecaea monophora. Proteins placed by automatic annotation (unreviewed entries).

Member: nitrite reductase [NAD(P)H] (EC 1.7.1.4); nitrite reductase (NADH) (EC 1.7.1.15). Genes: AYO21_06716 (A0A177F585)
  NH4(+) + 3 NAD(+) + 2 H2O = nitrite + 3 NADH + 5 H(+) [RHEA:24628]
  NH4(+) + 3 NADP(+) + 2 H2O = nitrite + 3 NADPH + 5 H(+) [RHEA:24632]

Pathway: nitrate reduction (assimilation) (nitrogen metabolism) in Fonsecaea monophora.
